Heme O biosynthesis in Niallia circulans

Class: Porphyrin-containing compound metabolism. Proteins placed by automatic annotation (unreviewed entries).

Sub-pathway: heme O from protoheme
Step 1 of 1: heme o synthase (EC 2.5.1.141). Genes: ctaB (ABW02_05915, A0A0J1INX0), ctaB (ABW02_00045, A0A0J1IQD9)
  heme b + (2E,6E)-farnesyl diphosphate + H2O = Fe(II)-heme o + diphosphate [RHEA:28070]
